Organism: Pseudothioclava arenosa. Proteins placed by automatic annotation (unreviewed entries).

Sub-pathway: L-tryptophan from chorismate
Step 1 of 5: anthranilate synthase (EC 4.1.3.27). Genes: trpE (CLN94_05850, A0A2A4CS15)
  chorismate + L-glutamine = anthranilate + pyruvate + L-glutamate + H(+) [RHEA:21732]
Step 2 of 5: anthranilate phosphoribosyltransferase (EC 2.4.2.18). Genes: trpD (CLN94_05835, A0A2A4CT64)
  N-(5-phospho-beta-D-ribosyl)anthranilate + diphosphate = 5-phospho-alpha-D-ribose 1-diphosphate + anthranilate [RHEA:11768]
Step 3 of 5: phosphoribosylanthranilate isomerase (EC 5.3.1.24). Genes: trpF (CLN94_02780, A0A2A4CN72)
  N-(5-phospho-beta-D-ribosyl)anthranilate = 1-(2-carboxyphenylamino)-1-deoxy-D-ribulose 5-phosphate [RHEA:21540]
Step 4 of 5: indole-3-glycerol-phosphate synthase (EC 4.1.1.48). Genes: trpC (CLN94_05830, A0A2A4CMS0)
  1-(2-carboxyphenylamino)-1-deoxy-D-ribulose 5-phosphate + H(+) = (1S,2R)-1-C-(indol-3-yl)glycerol 3-phosphate + CO2 + H2O [RHEA:23476]
Step 5 of 5: tryptophan synthase (EC 4.2.1.20). Genes: trpA (CLN94_13345, A0A2A4CMQ5), trpB (CLN94_10945, A0A2A4CNW5), trpB (CLN94_02785, A0A2A4CTP2)
  (1S,2R)-1-C-(indol-3-yl)glycerol 3-phosphate + L-serine = D-glyceraldehyde 3-phosphate + L-tryptophan + H2O [RHEA:10532]

Pathway: L-tryptophan biosynthesis (amino-acid biosynthesis) in Pseudothioclava arenosa.
